Tricarboxylic acid cycle in Mycobacterium haemophilum

Class: Carbohydrate metabolism. Proteins placed by automatic annotation (unreviewed entries).

Sub-pathway: succinyl-CoA from 2-oxoglutarate (dehydrogenase route)
Step 1 of 1: dihydrolipoyllysine-residue succinyltransferase (EC 2.3.1.61); oxoglutarate dehydrogenase (succinyl-transferring) (EC 1.2.4.2); 2-hydroxy-3-oxoadipate synthase (EC 2.2.1.5); 2-oxoglutarate decarboxylase (EC 4.1.1.71). Genes: kgd (ABH38_07045, A0A0I9U669)
  N(6)-[(R)-dihydrolipoyl]-L-lysyl-[protein] + succinyl-CoA = N(6)-[(R)-S(8)-succinyldihydrolipoyl]-L-lysyl-[protein] + CoA [RHEA:15213]
  N(6)-[(R)-lipoyl]-L-lysyl-[protein] + 2-oxoglutarate + H(+) = N(6)-[(R)-S(8)-succinyldihydrolipoyl]-L-lysyl-[protein] + CO2 [RHEA:12188]
  glyoxylate + 2-oxoglutarate + H(+) = 2-hydroxy-3-oxoadipate + CO2 [RHEA:14341]
  2-oxoglutarate + H(+) = succinate semialdehyde + CO2 [RHEA:10524]

Sub-pathway: succinate from succinyl-CoA (ligase route)
Step 1 of 1: succinate--CoA ligase (ADP-forming) (EC 6.2.1.5); succinate--CoA ligase (GDP-forming) (EC 6.2.1.4). Genes: sucC (ABH38_04250, A0A0I9TV60), sucD (ABH38_04255, A0A0I9XYV5)
  succinate + ATP + CoA = succinyl-CoA + ADP + phosphate [RHEA:17661]
  GTP + succinate + CoA = succinyl-CoA + GDP + phosphate [RHEA:22120]

Sub-pathway: fumarate from succinate (eukaryal route)
Step 1 of 1: succinate dehydrogenase (EC 1.3.5.1). Genes: ABH38_02345 (A0A0I9UIM2)
  a quinone + succinate = fumarate + a quinol [RHEA:40523]

Sub-pathway: (S)-malate from fumarate
Step 1 of 1: fumarate hydratase (EC 4.2.1.2). Genes: aspA (ABH38_16615, A0A0I9TZC9)
  (S)-malate = fumarate + H2O [RHEA:12460]

Sub-pathway: oxaloacetate from (S)-malate (quinone route)
Step 1 of 1: malate dehydrogenase (quinone) (EC 1.1.5.4). Genes: mqo (ABH38_14420, A0A0I9UHA3)
  (S)-malate + a quinone = a quinol + oxaloacetate [RHEA:46012]

Sub-pathway: isocitrate from oxaloacetate
Step 1 of 2: citrate synthase (unknown stereospecificity) (EC 2.3.3.16); citrate (Si)-synthase (EC 2.3.3.1). Genes: ABH38_03945 (A0A0I9VHT8)
  oxaloacetate + acetyl-CoA + H2O = citrate + CoA + H(+) [RHEA:16845]
Step 2 of 2: aconitate hydratase (EC 4.2.1.3); 2-methylisocitrate dehydratase (EC 4.2.1.99). Genes: acnA (ABH38_09105, A0A0I9U4R8)
  citrate = D-threo-isocitrate [RHEA:10336]
  (2S,3R)-3-hydroxybutane-1,2,3-tricarboxylate = 2-methyl-cis-aconitate + H2O [RHEA:17941]

Not placed at a step:
Other members. Genes: ABH38_03935 (A0A0I9URV5)
